Glycolysis in Oryza sativa

Class: Carbohydrate degradation. Proteins placed by automatic annotation (unreviewed entries).

Sub-pathway: D-glyceraldehyde 3-phosphate and glycerone phosphate from D-glucose
Step 1 of 4: hexokinase (EC 2.7.1.1); glucokinase (EC 2.7.1.2). Genes: HXK7 (A0A8K0Y7J3)
  D-glucose + ATP = D-glucose 6-phosphate + ADP + H(+) [RHEA:17825]
  a D-hexose + ATP = a D-hexose 6-phosphate + ADP + H(+) [RHEA:22740]
  D-fructose + ATP = D-fructose 6-phosphate + ADP + H(+) [RHEA:16125]
Step 4 of 4: fructose-bisphosphate aldolase (EC 4.1.2.13). Genes: A0A1L2JKJ5, A0A1L2JN36
  beta-D-fructose 1,6-bisphosphate = D-glyceraldehyde 3-phosphate + dihydroxyacetone phosphate [RHEA:14729]

Not placed at a step:
Other members. Genes: A0A218KL62
